EMBL GEMs Bartonella alsatica IBS 382: Glycolysis / Gluconeogenesis
Organism: Bartonella alsatica IBS 382
14 reactions and 11 genes.
The model file names no subsystems; reactions are grouped by the subsystem or pathway that their identifiers have in BiGG, VMH, KEGG or MetaCyc, so a group may be only a fragment of its pathway.

1. Enolase, EC 4.2.1.11
   D-Glycerate 2-phosphate <=> H2O + Phosphoenolpyruvate  (cytosol)
   Genes: WP_005865590.1

2. Pyruvate kinase, EC 2.7.1.40
   ADP + H+ + Phosphoenolpyruvate => ATP + Pyruvate  (cytosol)
   Genes: WP_005865656.1 or WP_005866777.1

3. L-lactate dehydrogenase, EC 1.1.1.27
   L-Lactate + NAD+ <=> H+ + NADH + Pyruvate  (cytosol)

4. Glycine-cleavage complex, EC 1.8.1.4
   NAD+ + Dihydrolipolprotein => H+ + NADH + Lipoylprotein  (cytosol)

5. Glucose-6-phosphate isomerase, EC 5.3.1.9
   D-Glucose 6-phosphate <=> D-Fructose 6-phosphate  (cytosol)
   Genes: WP_005866286.1

6. Phosphofructokinase (ppi-dependent, EC 2.7.1.90
   D-Fructose 6-phosphate + Diphosphate => D-Fructose 1,6-bisphosphate + H+ + Phosphate  (cytosol)

7. Fructose-bisphosphatase, EC 3.1.3.11
   D-Fructose 1,6-bisphosphate + H2O => D-Fructose 6-phosphate + Phosphate  (cytosol)
   Genes: WP_005865151.1

8. Phosphoglycerate mutase, EC 5.4.2.12
   D-Glycerate 2-phosphate <=> 3-Phospho-D-glycerate  (cytosol)
   Genes: WP_005864696.1 or WP_005864843.1

9. Phosphoglycerate kinase, EC 2.7.2.3
   3-Phospho-D-glycerate + ATP <=> 3-Phospho-D-glyceroyl phosphate + ADP  (cytosol)
   Genes: WP_005866786.1

10. Glyceraldehyde-3-phosphate dehydrogenase, EC 1.2.1.59
   Glyceraldehyde 3-phosphate + NAD+ + Phosphate <=> 3-Phospho-D-glyceroyl phosphate + H+ + NADH  (cytosol)
   Genes: WP_005866784.1

11. Triose-phosphate isomerase, EC 5.3.1.1
   Dihydroxyacetone phosphate <=> Glyceraldehyde 3-phosphate  (cytosol)
   Genes: WP_005866786.1 or WP_040296390.1

12. Glycogen phosphorylase
   Glycogen + Phosphate => D-Glucose 1-phosphate  (cytosol)

13. Glucose-1-phosphate adenylyltransferase, EC 2.7.7.27
   ATP + D-Glucose 1-phosphate + H+ => ADPglucose + Diphosphate  (cytosol)
   Genes: WP_040296400.1

14. Glycogen synthase (ADPGlc), EC 2.4.1.21
   ADPglucose => ADP + Glycogen + H+  (cytosol)